MapMan bin: Cell cycle organisation > DNA replication > elongation > DNA-tracking platform > PCNA sliding clamp loader complex
Species: Quercus lobata
Database: MapMan bin assignment (PLAZA 5.0)
Identifier: 13.2.3.4.2
Parent bin: Cell cycle organisation > DNA replication > elongation > DNA-tracking platform
Child terms with annotated genes: Cell cycle organisation > DNA replication > elongation > DNA-tracking platform > PCNA sliding clamp loader complex > component RFC1 (2); Cell cycle organisation > DNA replication > elongation > DNA-tracking platform > PCNA sliding clamp loader complex > component RFC2 (1); Cell cycle organisation > DNA replication > elongation > DNA-tracking platform > PCNA sliding clamp loader complex > component RFC3 (1); Cell cycle organisation > DNA replication > elongation > DNA-tracking platform > PCNA sliding clamp loader complex > component RFC4 (1); Cell cycle organisation > DNA replication > elongation > DNA-tracking platform > PCNA sliding clamp loader complex > component RFC5 (1)

Cell cycle organisation > DNA replication > elongation > DNA-tracking platform > PCNA sliding clamp loader complex > component RFC1 (2):
QL01p019084 QL01p019105

Cell cycle organisation > DNA replication > elongation > DNA-tracking platform > PCNA sliding clamp loader complex > component RFC2 (1):
RFC2

Cell cycle organisation > DNA replication > elongation > DNA-tracking platform > PCNA sliding clamp loader complex > component RFC3 (1):
EMB2775

Cell cycle organisation > DNA replication > elongation > DNA-tracking platform > PCNA sliding clamp loader complex > component RFC4 (1):
QL09p033191

Cell cycle organisation > DNA replication > elongation > DNA-tracking platform > PCNA sliding clamp loader complex > component RFC5 (1):
RFC3
